N-acetylneuraminate metabolism in Geotoga petraea

Class: Amino-sugar metabolism. Proteins placed by automatic annotation (unreviewed entries).

Member: N-acylneuraminate cytidylyltransferase (EC 2.7.7.43). Genes: SAMN04488588_1821 (A0A1G6PK39)
  an N-acylneuraminate + CTP = a CMP-N-acyl-beta-neuraminate + diphosphate [RHEA:11344]
